MapMan bin: Clade-specific metabolism > Brassicaceae > glucosinolate biosynthesis > secondary modifications > benzoyl-CoA ligase (BZO1)
Species: Medicago truncatula
Database: MapMan bin assignment (PLAZA 5.0)
Identifier: 30.1.1.10.5
Parent bin: Clade-specific metabolism > Brassicaceae > glucosinolate biosynthesis > secondary modifications

Genes assigned to this bin (1):
- Medtr3g064420
